MapMan bin: Photosynthesis > photophosphorylation > photosystem II > photosynthetic acclimation > acclimation factor activities
Species: Calamus simplicifolius
Database: MapMan bin assignment (PLAZA 5.0)
Identifier: 1.1.1.5.5
Parent bin: Photosynthesis > photophosphorylation > photosystem II > photosynthetic acclimation
Child terms with annotated genes: Photosynthesis > photophosphorylation > photosystem II > photosynthetic acclimation > acclimation factor activities > acclimation factor (APE) (1); Photosynthesis > photophosphorylation > photosystem II > photosynthetic acclimation > acclimation factor activities > light-responsive regulatory protein (SEP) (5)

Photosynthesis > photophosphorylation > photosystem II > photosynthetic acclimation > acclimation factor activities > acclimation factor (APE) (1):
CALSI_Maker00005712

Photosynthesis > photophosphorylation > photosystem II > photosynthetic acclimation > acclimation factor activities > light-responsive regulatory protein (SEP) (5):
CALSI_Maker00007752 CALSI_Maker00008856 CALSI_Maker00020591 CALSI_Maker00028992 CALSI_Maker00031488
